# PI3K-Akt signaling pathway - Ornithorhynchus anatinus (platypus)
KEGG pathway oaa04151
Organism: Ornithorhynchus anatinus (platypus) (Eukaryotes > Animals > Mammals > Monotremata)
Projected from a reference pathway through KEGG orthologs, so not all of it need apply to this organism.
Class: Environmental Information Processing > Signal transduction

The phosphatidylinositol 3' -kinase(PI3K)-Akt signaling pathway is activated by many types of cellular stimuli or toxic insults and regulates fundamental cellular functions such as transcription, translation, proliferation, growth, and survival. The binding of growth factors to their receptor tyrosine kinase (RTK) or G protein-coupled receptors (GPCR) stimulates class Ia and Ib PI3K isoforms, respectively. PI3K catalyzes the production of phosphatidylinositol-3,4,5-triphosphate (PIP3) at the cell membrane. PIP3 in turn serves as a second messenger that helps to activate Akt. Once active, Akt can control key cellular processes by phosphorylating substrates involved in apoptosis, protein synthesis, metabolism, and cell cycle.

## Interactions and regulation (reference wiring, genes placed by orthology)
  STK11 activates PRKAA1.
  PRKAA1 activates the complex of TSC2 + TSC1.
  The complex of TSC2 + TSC1 inhibits RHEB.
  RHEB activates the complex of RPTOR + MTOR + MLST8.
  The complex of RPTOR + MTOR + MLST8 inhibits EIF4EBP1 by phosphorylation.
  EIF4EBP1 inhibits EIF4E2/EIF4E/EIF4E1B.
  AMP activates PRKAA1.
  DDIT4 indirectly activates the complex of TSC2 + TSC1.
  MTOR activates RPS6KB2/RPS6KB1 by phosphorylation.
  RPS6KB2/RPS6KB1 activates RPS6 by phosphorylation.
  FGF1 group (FGF1, FGF4, FGF3, FGF12, FGF9, FGF5, FGF14, FGF18, FGF13, FGF22, FGF19, FGF17, FGF20, FGF8, NGF, IGF1, PDGFA, PDGFB, PDGFC, PDGFD, CSF1, KITLG, VEGFA, PGF, VEGFD, HGF, ANGPT1, ANGPT2, EFNA1, EFNA5, EFNA2, ADAM15, 100086814 [FGF], 100087477 [VEGFC_D]) activates EGFR group (EGFR, FGFR2, FGFR3, NGFR, INSR, IGF1R, PDGFRA, PDGFRB, KIT, FLT1, FLT4, KDR, MET, TEK, EPHA2, 100084628 [FGFR2], 100090796 [FLT1]).
  EGFR group activates GRB2 and 100073710 [IRS1].
  GRB2 activates SOS2/SOS1.
  SOS2/SOS1 activates KRAS.
  KRAS activates RAF1 and PIK3CB group (PIK3CB, PIK3CA, PIK3CG, PIK3R5, PIK3R2, PIK3R3, 100084726 [PIK3R1_2_3]).
  RAF1 activates MAP2K1/MAP2K2 by phosphorylation.
  MAP2K1/MAP2K2 activates MAPK1 by phosphorylation.
  PIK3CB group activates Phosphatidylinositol-3,4,5-trisphosphate.
  Phosphatidylinositol-3,4,5-trisphosphate activates PDPK1 and AKT3/AKT1.
  PDPK1 activates RPS6KB2/RPS6KB1, PKN3/PKN2, SGK1/SGK2/SGK3 and AKT3/AKT1 by phosphorylation.
  AKT3/AKT1 activates NOS3, CREB1 group (CREB1, ATF2, ATF4, CREB3L3, CREB3L2, CREB3L1, CREB5, ATF6B), IKBKG/CHUK/IKBKB and MDM2 by phosphorylation.
  AKT3/AKT1 inhibits RAF1, GSK3B, FOXO3, CASP9 and the complex of TSC2 + TSC1 by phosphorylation.
  GSK3B inhibits GYS1, MYC and CCND1 by phosphorylation.
  FOXO3 induces expression of RBL2, PCK1/PCK2, G6PC2, FASLG and BCL2L11.
  IKBKG/CHUK/IKBKB indirectly activates NFKB1/RELA/100081469 [NFKB1].
  NFKB1/RELA/100081469 [NFKB1] induces expression of MYB.
  100073710 [IRS1] activates PIK3CB group.
  TLR2/100077705 [TLR4] activates RAC1.
  RAC1 activates PIK3CB group.
  PPP2CA group (PPP2CA, PPP2CB, PPP2R1B, PPP2R1A, PPP2R2A, PPP2R2D, PPP2R2B, PPP2R3C, PPP2R3A, PPP2R5E, PPP2R5C, PPP2R5A, PPP2R5D, 100074212 [PPP2R3]) inhibits AKT3/AKT1 by dephosphorylation.
  IL6 group (IL6, IFNK, IFN1, IFN3, IFNB1, 100086825 [GH]) activates the complex of GHR group (GHR, PRLR, IL2RB, IL7R, IFNAR1, EPOR, CSF3R) + JAK2.
  PIK3AP1 activates PIK3CB group.
  JAK2 activates PIK3CB group.
  100081588 [THEM4] inhibits AKT3/AKT1.
  THBS1 group (THBS1, THBS2, LAMC1, LAMA2, LAMA1, COL5A1, COL2A1, COL3A1, COL24A1, COL1A2, COL27A1, COL4A1, COL4A4, COL4A2, COL4A5, COL6A2, COL6A1, COL6A6, COL6A3, LAMA3, LAMA4, LAMB2, LAMC2, LAMC3, RELN, SPP1, VTN, TNR, TNN, TNC, IBSP, 100078040 [FN1], 100083924 [COL6A], 100084768 [TN]) activates the complex of ITGA3 group (ITGA3, ITGA4, ITGA6, ITGAV, ITGA7, ITGA8, ITGA9, ITGA11) + ITGB1 group (ITGB1, ITGB3, ITGB4, ITGB6, 100083540 [ITGB8]) + PTK2.
  PTK2 activates PIK3CB group.
  PTEN inhibits Phosphatidylinositol-3,4,5-trisphosphate by dephosphorylation.
  The complex of HSP90AA1/HSP90AB1/HSP90B1 + CDC37 activates AKT3/AKT1.
  PHLPP2 inhibits AKT3/AKT1 by dephosphorylation.
  MTCP1 activates AKT3/AKT1.
  YWHAZ group (YWHAZ, YWHAB, YWHAQ, YWHAE, YWHAH) inhibits FOXO3.
  The complex of GNB1 group (GNB1, GNB3, GNB4, GNB5, GNG2, GNG3, GNG5, GNG7, GNG10, GNG14, GNG12, GNG13, GNGT1, 100087037 [GNB5]) + CHRM1 group (CHRM1, CHRM2, LPAR1, 100087044 [LPAR3]) activates PIK3CG/PIK3R5.
  PIK3CG/PIK3R5 activates Phosphatidylinositol-3,4,5-trisphosphate.

## Genes
  FGF4 (100075228): fibroblast growth factor 4B-like [K04358]
  FGF3 (100075300): fibroblast growth factor 3-like [K04358]
  FGF1 (100078822): heparin-binding growth factor 1-like [K04358, K18496]
  FGF12 (100080294): fibroblast growth factor 12-like [K04358]
  FGF9 (100089319): glia-activating factor-like [K04358]
  FGF5 (100073730): fibroblast growth factor 5-like [K04358]
  FGF14 (100079375): fibroblast growth factor 14-like [K04358]
  FGF18 (100093377): fibroblast growth factor 18-like [K04358]
  FGF13 (100081387): fibroblast growth factor 13-like [K04358]
  100086814: uncharacterized LOC100086814 [K04358]
  FGF22 (100089414): fibroblast growth factor 22-like [K04358]
  FGF19 (100075189): fibroblast growth factor 19-like [K04358, K22603]
  FGF17 (100088500): fibroblast growth factor 17-like [K04358]
  FGF20 (100089135): fibroblast growth factor 20-like [K04358]
  FGF8 (100080372): fibroblast growth factor 8-like [K04358]
  NGF (100074403): beta-nerve growth factor-like [K02582]
  IGF1 (100075905): insulin-like growth factor I-like [K05459]
  PDGFA (100081033): platelet-derived growth factor subunit A-like [K04359]
  PDGFB (100085757): platelet-derived growth factor subunit B-like [K04359, K17386]
  PDGFC (100079757): platelet-derived growth factor C-like [K05450]
  PDGFD (100078558): platelet-derived growth factor D-like [K05450]
  CSF1 (100073393): macrophage colony-stimulating factor 1-like [K05453]
  KITLG (100080577): kit ligand-like [K05461]
  VEGFA (100077009): vascular endothelial growth factor A-like [K05448]
  PGF (100093060): placenta growth factor-like [K16859]
  VEGFD (100082290): vascular endothelial growth factor D-like [K05449]
  100087477: vascular endothelial growth factor C-like [K05449]
  HGF (100074892): hepatocyte growth factor-like [K05460]
  ANGPT1 (100075440): angiopoietin 1 [K05465]
  ANGPT2 (100073414): angiopoietin 2 [K05466]
  EFNA1 (100085755): ephrin-A1-like [K05462]
  EFNA5 (100082899): ephrin-A5-like [K05462]
  EFNA2 (100085461): ephrin-A2-like [K05462]
  ADAM15 (100086594): uncharacterized LOC100086594 [K05462]
  EGFR (100075894): epidermal growth factor receptor [K04361; EC 2.7.10.1]
  FGFR2 (100084641): fibroblast growth factor receptor 2 [K05093; EC 2.7.10.1]
  100084628: fibroblast growth factor receptor 2-like [K05093; EC 2.7.10.1]
  FGFR3 (100084071): fibroblast growth factor receptor 3-like [K05094; EC 2.7.10.1]
  NGFR (100091625): tumor necrosis factor receptor superfamily member 16-like [K02583]
  INSR (100079104): insulin receptor [K04527; EC 2.7.10.1]
  IGF1R (100077556): insulin-like growth factor 1 receptor-like [K05087; EC 2.7.10.1]
  PDGFRA (100084432): platelet-derived growth factor receptor, alpha polypeptide [K04363; EC 2.7.10.1]
  PDGFRB (100079459): platelet-derived growth factor receptor, beta polypeptide [K05089; EC 2.7.10.1]
  KIT (100075317): v-kit Hardy-Zuckerman 4 feline sarcoma viral oncogene homolog [K05091; EC 2.7.10.1]
  FLT1 (100090501): fms-related tyrosine kinase 1 (vascular endothelial growth factor/vascular permeability factor receptor) [K05096; EC 2.7.10.1]
  100090796: vascular endothelial growth factor receptor kdr-like [K05096; EC 2.7.10.1]
  FLT4 (100087557): vascular endothelial growth factor receptor 3-like [K05097; EC 2.7.10.1]
  KDR (100075389): kinase insert domain receptor (a type III receptor tyrosine kinase) [K05098; EC 2.7.10.1]
  MET (100079345): met proto-oncogene (hepatocyte growth factor receptor) [K05099; EC 2.7.10.1]
  TEK (100074264): angiopoietin-1 receptor-like [K05121; EC 2.7.10.1]
  EPHA2 (100090952): EPH receptor A2 [K05103; EC 2.7.10.1]
  GRB2 (100075806): growth factor receptor-bound protein 2-B-like [K04364]
  SOS2 (100084645): son of sevenless homolog 2 (Drosophila) [K03099]
  SOS1 (100078989): son of sevenless homolog 1 (Drosophila) [K03099]
  KRAS (100085430): GTPase KRas-like [K07827]
  RAF1 (100089456): RAF proto-oncogene serine/threonine-protein kinase-like [K04366; EC 2.7.11.1]
  MAP2K1 (100080362): dual specificity mitogen-activated protein kinase kinase 1-like [K04368; EC 2.7.12.2]
  MAP2K2 (100087942): dual specificity mitogen-activated protein kinase kinase 2-like [K04369; EC 2.7.12.2]
  MAPK1 (100085480): mitogen-activated protein kinase 1-like [K04371; EC 2.7.11.24]
  100073710: insulin receptor substrate 1-like [K16172]
  TLR2 (100081248): toll-like receptor 2-like [K10159]
  100077705: toll-like receptor 4-like [K10160]
  RAC1 (100076220): ras-related C3 botulinum toxin substrate 1-like [K04392]
  100091720: ig heavy chain V-III region VH26-like [K06856]
  100078549: uncharacterized LOC100078549 [K06856]
  PIK3AP1 (100088978): phosphoinositide-3-kinase adaptor protein 1 [K12230]
  100086825: somatotropin-like [K05438]
  IL6 (100083298): interleukin-6-like [K05405]
  IFNK (100075136): type I interferon 2 [K05414]
  IFN1 (100075287): type I interferon 1 [K05414]
  IFN3 (100075323): type I interferon 3 [K05414]
  IFNB1 (100082925): type I interferon 6 [K05415]
  GHR (100085538): growth hormone receptor-like [K05080]
  PRLR (100078100): prolactin receptor-like [K05081]
  IL2RB (100092851): interleukin-2 receptor subunit beta-like [K05069]
  IL7R (100078445): interleukin-7 receptor subunit alpha-like [K05072]
  IFNAR1 (100083477): interferon alpha/beta receptor 1-like [K05130]
  EPOR (100088007): erythropoietin receptor-like [K05079]
  CSF3R (100080173): granulocyte colony-stimulating factor receptor-like [K05061]
  JAK2 (100074305): tyrosine-protein kinase JAK2-like [K04447; EC 2.7.10.2]
  COL5A1 (100074710): collagen, type V, alpha 1 [K06236]
  COL2A1 (100091569): collagen alpha-1(II) chain-like [K06236, K19719]
  COL3A1 (100080810): collagen, type III, alpha 1 [K06236]
  COL24A1 (100078909): collagen, type XXIV, alpha 1 [K06236]
  COL1A2 (100681278): collagen alpha-2(I) chain-like [K06236]
  COL27A1 (100078516): collagen alpha-1(XXVII) chain-like [K06236]
  COL4A1 (100084401): collagen alpha-1(IV) chain-like [K06237]
  COL4A4 (100073948): collagen, type IV, alpha 4 [K06237]
  COL4A2 (100084415): collagen alpha-2(IV) chain-like [K06237]
  COL4A5 (100078067): uncharacterized LOC100078067 [K06237]
  COL6A2 (100083653): collagen, type VI, alpha 2 [K06238]
  COL6A1 (100093454): collagen alpha-1(VI) chain-like [K06238]
  100083924: collagen alpha-4(VI) chain-like [K06238]
  COL6A6 (100083849): collagen, type VI, alpha 6 [K06238]
  COL6A3 (100076164): collagen, type VI, alpha 3 [K06238]
  LAMA2 (100078011): laminin, alpha 2 [K05637]
  LAMA1 (100079917): laminin, alpha 1 [K05637]
  LAMA3 (100074317): laminin, alpha 3 [K06240]
  LAMA4 (100074197): laminin subunit alpha-4-like [K06241]
  LAMB2 (100075055): laminin, gamma 1 (formerly LAMB2) [K06243]
  LAMC1 (100085738): laminin, gamma 1 (formerly LAMB2) [K05635]
  LAMC2 (100085748): laminin, gamma 2 [K06246]
  LAMC3 (100075439): laminin, gamma 3 [K06247]
  RELN (100076682): reelin [K06249; EC 3.4.21.-]
  THBS1 (100092988): thrombospondin 1 [K16857]
  THBS2 (100082089): thrombospondin-2-like [K04659]
  100078040: fibronectin-like [K05717]
  SPP1 (100085686): osteopontin-like [K06250]
  VTN (100086729): vitronectin-like [K06251]
  TNR (100084981): tenascin R [K06252]
  TNN (100084954): tenascin-N-like [K06252]
  TNC (100076692): tenascin-like [K06252]
  100084768: tenascin-X-like [K06252]
  IBSP (100085666): bone sialoprotein 2-like [K06253]
  ITGA3 (100080433): integrin, alpha 3 (antigen CD49C, alpha 3 subunit of VLA-3 receptor) [K06482]
  ITGA4 (100085588): integrin, alpha 4 (antigen CD49D, alpha 4 subunit of VLA-4 receptor) [K06483]
  ITGA6 (100084141): integrin, alpha 6 [K06485]
  ITGA7 (100087799): integrin, alpha 7 [K06583]
  ITGA8 (100077343): integrin, alpha 8 [K06584]
  ITGA9 (100086578): integrin, alpha 9 [K06585]
  ITGA11 (100085786): integrin, alpha 11 [K06587]
  ITGAV (100085661): integrin alpha-V-like [K06487]
  ITGB1 (100073959): integrin beta-1-like [K05719]
  ITGB3 (100087119): integrin beta-3-like [K06493]
  ITGB4 (100090852): integrin, beta 4 [K06525]
  ITGB6 (100081941): integrin beta-6-like [K06589]
  100083540: integrin beta-8-like [K06591]
  PTK2 (100076789): PTK2 protein tyrosine kinase 2 [K05725; EC 2.7.10.2]
  CHRM1 (100086064): muscarinic acetylcholine receptor M1-like [K04129]
  CHRM2 (100075952): muscarinic acetylcholine receptor M2-like [K04130]
  LPAR1 (100077696): lysophosphatidic acid receptor 1-like [K04289]
  100087044: lysophosphatidic acid receptor 3-like [K04294]
  GNB1 (100077049): guanine nucleotide binding protein (G protein), beta polypeptide 1 [K04536]
  GNB3 (100090311): guanine nucleotide-binding protein G(I)/G(S)/G(T) subunit beta-3-like [K07825]
  GNB4 (100073829): guanine nucleotide binding protein (G protein), beta polypeptide 4 [K04538]
  100087037: guanine nucleotide-binding protein subunit beta-5-like [K04539]
  GNB5 (100081114): guanine nucleotide-binding protein subunit beta-5-like [K04539]
  GNG2 (100084993): guanine nucleotide-binding protein G(I)/G(S)/G(O) subunit gamma-2-like [K07826]
  GNG3 (100082845): guanine nucleotide-binding protein G(I)/G(S)/G(O) subunit gamma-3-like [K04540]
  GNG5 (100092247): guanine nucleotide-binding protein G(I)/G(S)/G(O) subunit gamma-5-like [K04542]
  GNG7 (100076953): guanine nucleotide-binding protein G(I)/G(S)/G(O) subunit gamma-7-like [K04543]
  GNG10 (100081252): guanine nucleotide binding protein (G protein), gamma 10 [K04545]
  GNG14 (100078907): guanine nucleotide-binding protein G(I)/G(S)/G(O) subunit gamma-12-like [K04347]
  GNG12 (100081920): guanine nucleotide-binding protein G(I)/G(S)/G(O) subunit gamma-12-like [K04347]
  GNG13 (100085219): guanine nucleotide-binding protein G(I)/G(S)/G(O) subunit gamma-13-like [K04547]
  GNGT1 (100077961): guanine nucleotide-binding protein G(T) subunit gamma-T1-like [K04548]
  PDPK1 (100089083): 3-phosphoinositide-dependent protein kinase 1-like [K06276; EC 2.7.11.1]
  STK11 (100090823): serine/threonine-protein kinase 11-like [K07298; EC 2.7.11.1]
  PRKAA1 (100075352): protein kinase, AMP-activated, alpha 1 catalytic subunit [K07198; EC 2.7.11.31]
  DDIT4 (100084473): DNA damage-inducible transcript 4 protein-like [K08270]
  TSC1 (100080641): tuberous sclerosis 1 [K07206]
  TSC2 (100086661): tuberin-like [K07207]
  RHEB (100082482): uncharacterized LOC100082482 [K07208]
  MLST8 (100084442): target of rapamycin complex subunit LST8-like [K08266]
  MTOR (100079751): mechanistic target of rapamycin (serine/threonine kinase) [K07203; EC 2.7.11.1]
  RPTOR (100090165): regulatory associated protein of MTOR, complex 1 [K07204]
  EIF4EBP1 (100084037): eukaryotic translation initiation factor 4E-binding protein 1-like [K07205]
  EIF4E2 (100082898): eukaryotic translation initiation factor 4E type 2-like [K03259]
  EIF4E (100084131): eukaryotic translation initiation factor 4E-like [K03259]
  EIF4E1B (100090683): eukaryotic translation initiation factor 4E-like [K03259]
  RPS6KB2 (100087780): serine/threonine-protein kinase psk1-like [K04688; EC 2.7.11.1]
  RPS6KB1 (100078852): ribosomal protein S6 kinase beta-1-like [K04688; EC 2.7.11.1]
  RPS6 (100074741): 40S ribosomal protein S6-like [K02991]
  PKN3 (100075015): protein kinase N3 [K06071, K23692; EC 2.7.11.13, 2.7.11.13]
  PKN2 (100075522): serine/threonine-protein kinase N2-like [K06071, K23691; EC 2.7.11.13, 2.7.11.13]
  SGK1 (100073891): serum/glucocorticoid regulated kinase 1 [K13302; EC 2.7.11.1]
  SGK2 (100080312): serine/threonine-protein kinase Sgk2-like [K13303; EC 2.7.11.1]
  SGK3 (100079213): serum/glucocorticoid regulated kinase family, member 3 [K13304; EC 2.7.11.1]
  AKT3 (100083320): RAC-gamma serine/threonine-protein kinase-like [K04456; EC 2.7.11.1]
  AKT1 (100081473): RAC-alpha serine/threonine-protein kinase-like [K04456; EC 2.7.11.1]
  PTEN (100074365): phosphatidylinositol-3 [K01110; EC 3.1.3.16, 3.1.3.48, 3.1.3.67]
  100081588: thioesterase superfamily member 4-like [K16339; EC 3.1.2.2]
  PPP2CA (100082155): serine/threonine-protein phosphatase 2A catalytic subunit alpha isoform-like [K04382; EC 3.1.3.16]
  PPP2CB (100082697): serine/threonine-protein phosphatase 2A catalytic subunit alpha isoform-like [K04382; EC 3.1.3.16]
  PPP2R1B (100090340): serine/threonine-protein phosphatase 2A 65 kDa regulatory subunit A beta isoform-like [K03456]
  PPP2R1A (100075412): serine/threonine-protein phosphatase 2A 65 kDa regulatory subunit A alpha isoform-like [K03456]
  PPP2R2A (100089094): serine/threonine-protein phosphatase 2A 55 kDa regulatory subunit B alpha isoform-like [K04354]
  PPP2R2D (100082907): serine/threonine-protein phosphatase 2A 55 kDa regulatory subunit B delta isoform-like [K04354]
  PPP2R2B (100089164): serine/threonine-protein phosphatase 2A 55 kDa regulatory subunit B beta isoform-like [K04354]
  100074212: serine/threonine-protein phosphatase 2A regulatory subunit B'' subunit beta-like [K11583]
  PPP2R3C (100081222): serine/threonine-protein phosphatase 2A regulatory subunit B'' subunit gamma-like [K11583]
  PPP2R3A (100088744): protein phosphatase 2, regulatory subunit B'', alpha [K11583]
  PPP2R5E (100078965): protein phosphatase 2, regulatory subunit B', epsilon isoform [K11584]
  PPP2R5C (100079597): serine/threonine-protein phosphatase 2A 56 kDa regulatory subunit gamma isoform-like [K11584]
  PPP2R5A (100078692): protein phosphatase 2, regulatory subunit B', alpha [K11584]
  PPP2R5D (100077457): protein phosphatase 2, regulatory subunit B', delta [K11584]
  HSP90AA1 (100082891): heat shock protein HSP 90-alpha-like [K04079]
  HSP90AB1 (100089224): heat shock cognate protein HSP 90-beta-like [K04079]
  HSP90B1 (100076224): endoplasmin-like [K09487]
  CDC37 (100081344): hsp90 co-chaperone Cdc37-like [K09554]
  PHLPP2 (100076821): PH domain and leucine rich repeat protein phosphatase 2 [K16340; EC 3.1.3.16]
  MTCP1 (100084106): protein p13 MTCP-1-like [K16837]
  NOS3 (100091599): nitric oxide synthase 3 (endothelial cell) [K13242; EC 1.14.13.39]
  GSK3B (100092089): glycogen synthase kinase-3 beta-like [K03083; EC 2.7.11.26]
  GYS1 (100074446): glycogen synthase 1 (muscle) [K00693; EC 2.4.1.11]
  PCK1 (100073969): phosphoenolpyruvate carboxykinase [K01596; EC 4.1.1.32]
  PCK2 (100088404): phosphoenolpyruvate carboxykinase 2 (mitochondrial) [K01596; EC 4.1.1.32]
  G6PC2 (100083297): glucose-6-phosphatase 2-like [K01084; EC 3.1.3.9]
  MYC (100079391): myc proto-oncogene protein-like [K04377]
  CCND1 (100075081): G1/S-specific cyclin-D1-like [K04503]
  CDK6 (100091822): cyclin-dependent kinase 6-like [K02091; EC 2.7.11.22]
  CCND2 (100088940): G1/S-specific cyclin-D2-like [K10151]
  CCNE2 (100075784): cyclin E2 [K06626]
  FOXO3 (100080284): forkhead box O3 [K09408]
  RBL2 (100091282): retinoblastoma-like 2 (p130) [K16332]
  FASLG (100081646): tumor necrosis factor ligand superfamily member 6-like [K04389]
  BCL2L11 (100073859): uncharacterized LOC100073859 [K16341]
  YWHAZ (100077972): 14-3-3 protein zeta/delta-like [K16197]
  YWHAB (100089391): 14-3-3 protein beta/alpha-like [K16197]
  YWHAQ (100093516): 14-3-3 protein theta-like [K06630, K16197]
  YWHAE (100089523): 14-3-3 protein epsilon-like [K06630]
  YWHAH (100073451): 14-3-3 protein eta-like [K16198]
  CASP9 (100092345): caspase-9-like [K04399; EC 3.4.22.62]
  CREB1 (100093310): cyclic AMP-responsive element-binding protein 1-like [K05870]
  ATF2 (100077942): activating transcription factor 2 [K04450]
  ATF4 (100089902): cyclic AMP-dependent transcription factor ATF-4-like [K04374]
  CREB3L3 (100078176): cyclic AMP-responsive element-binding protein 3-like protein 3-like [K09048]
  CREB3L2 (100092528): cyclic AMP-responsive element-binding protein 3-like protein 2-like [K09048]
  CREB3L1 (100076562): cyclic AMP-responsive element-binding protein 3-like protein 1-like [K09048]
  CREB5 (100080655): cyclic AMP-responsive element-binding protein 5-like [K09047]
  ATF6B (100080771): cyclic AMP-dependent transcription factor ATF-6 beta-like [K09049]
  100074625: retinoic acid receptor RXR-alpha-like [K08524]
  IKBKG (100073613): NF-kappa-B essential modulator-like [K07210]
  CHUK (100082351): conserved helix-loop-helix ubiquitous kinase [K04467; EC 2.7.11.10]
  IKBKB (100078925): inhibitor of kappa light polypeptide gene enhancer in B-cells, kinase beta [K07209; EC 2.7.11.10]
  RELA (100074633): transcription factor p65-like [K04735]
  NFKB1 (100083819): nuclear factor NF-kappa-B p105 subunit-like [K02580]
  100081469: nuclear factor NF-kappa-B p105 subunit-like [K02580]
  MYB (100080477): v-myb myeloblastosis viral oncogene homolog (avian) [K09420]
  MDM2 (100080712): E3 ubiquitin-protein ligase Mdm2-like [K06643; EC 2.3.2.27]
  PIK3CB (100086270): phosphatidylinositol-4,5-bisphosphate 3-kinase, catalytic subunit beta [K00922; EC 2.7.1.153]
  PIK3CA (100073788): phosphatidylinositol-4 [K00922; EC 2.7.1.153]
  PIK3CG (100078046): phosphatidylinositol-4 [K00922, K21289; EC 2.7.1.153, 2.7.1.153]
  PIK3R5 (100084050): phosphoinositide 3-kinase regulatory subunit 5-like [K02649, K21290]
  PIK3R2 (100080187): phosphoinositide-3-kinase, regulatory subunit 2 (beta) [K02649]
  100084726: phosphatidylinositol 3-kinase regulatory subunit alpha-like [K02649]
  PIK3R3 (100082075): phosphatidylinositol 3-kinase regulatory subunit gamma-like [K02649]

## Compounds on the reference map, across all species
AMP; Nitric oxide; 1-Phosphatidyl-D-myo-inositol 4,5-bisphosphate; Phosphatidylinositol-3,4,5-trisphosphate

## Related pathways
  Glycolysis / Gluconeogenesis; MAPK signaling pathway; ErbB signaling pathway; Chemokine signaling pathway; NF-kappa B signaling pathway; FoxO signaling pathway; Cell cycle; p53 signaling pathway; mTOR signaling pathway; Apoptosis; VEGF signaling pathway; Focal adhesion; Toll-like receptor signaling pathway; JAK-STAT signaling pathway; B cell receptor signaling pathway; Insulin signaling pathway
